EMBL GEMs Streptomyces autolyticus CGMCC0516: Histidine metabolism
Organism: Streptomyces autolyticus CGMCC0516
16 reactions and 22 genes.
The model file names no subsystems; reactions are grouped by the subsystem or pathway that their identifiers have in BiGG, VMH, KEGG or MetaCyc, so a group may be only a fragment of its pathway.

reaction | equation | compartment | EC | gene rule | PMID
ALLTAHr: Allantoate amidinohydrolase  reversible | Allantoate + H2O <=> (-)-Ureidoglycolate + Urea | cytosol | 3.5.3.4 | WP_079257900.1 or WP_079259365.1 | -
PRPPS: Phosphoribosylpyrophosphate synthetase | ATP + Alpha-D-Ribose 5-phosphate <=> AMP + H+ + 5-Phospho-alpha-D-ribose 1-diphosphate | cytosol | 2.7.6.1 | WP_069864721.1 | -
ATPPRT: ATP phosphoribosyltransferase | ATP + 5-Phospho-alpha-D-ribose 1-diphosphate => Diphosphate + 1-(5-Phosphoribosyl)-ATP | cytosol | 2.4.2.17 | WP_069869828.1 | -
PRATPP: Phosphoribosyl-ATP pyrophosphatase | H2O + 1-(5-Phosphoribosyl)-ATP => H+ + Diphosphate + 1-(5-Phosphoribosyl)-AMP | cytosol | 3.6.1.31 | WP_037951821.1 | -
PRAMPC: Phosphoribosyl-AMP cyclohydrolase | H2O + 1-(5-Phosphoribosyl)-AMP => 1-(5-Phosphoribosyl)-5-[(5-phosphoribosylamino)methylideneamino]imidazole-4-carboxamide | cytosol | 3.5.4.19 | WP_069870097.1 | -
PRMICI: 1-(5-phosphoribosyl)-5-[(5-phosphoribosylamino)methylideneamino)imidazole-4-carboxamide isomerase | 1-(5-Phosphoribosyl)-5-[(5-phosphoribosylamino)methylideneamino]imidazole-4-carboxamide <=> 5-[(5-phospho-1-deoxyribulos-1-ylamino)methylideneamino]-1-(5-phosphoribosyl)imidazole-4-carboxamide | cytosol | 5.3.1.16 | WP_069870119.1 | -
IG3PS: Imidazole-glycerol-3-phosphate synthase | L-Glutamine + 5-[(5-phospho-1-deoxyribulos-1-ylamino)methylideneamino]-1-(5-phosphoribosyl)imidazole-4-carboxamide => 5-Amino-1-(5-Phospho-D-ribosyl)imidazole-4-carboxamide + D-erythro-1-(Imidazol-4-yl)glycerol 3-phosphate + L-Glutamate + H+ | cytosol | 4.1.3.- | WP_079257268.1 | -
IGPDH: Imidazoleglycerol-phosphate dehydratase | D-erythro-1-(Imidazol-4-yl)glycerol 3-phosphate => H2O + 3-(Imidazol-4-yl)-2-oxopropyl phosphate | cytosol | 4.2.1.19 | WP_069870123.1 | -
HSTPT: Histidinol-phosphate transaminase | L-Glutamate + 3-(Imidazol-4-yl)-2-oxopropyl phosphate => 2-Oxoglutarate + L-Histidinol phosphate | cytosol | 2.6.1.9 | WP_069861139.1 or WP_069870124.1 or WP_079255723.1 or WP_079256095.1 or WP_079260395.1 | -
HISTP: Histidinol-phosphatase | H2O + L-Histidinol phosphate => L-Histidinol + Phosphate | cytosol | 3.1.3.15 | WP_079259234.1 | -
HISTD: Histidinol dehydrogenase | H2O + L-Histidinol + 2 NAD+ => 3 H+ + L-Histidine + 2 NADH | cytosol | 1.1.1.23 | WP_079257270.1 or WP_087684397.1 | -
HISDr: Histidase r | L-Histidine => Ammonium + Urocanate | cytosol | 4.3.1.3 | WP_069873373.1 or WP_079257929.1 | -
URCN: Urocanase | H2O + Urocanate => 4-Imidazolone-5-propanoate | cytosol | 4.2.1.49 | WP_079153734.1 | -
IZPN: Imidazolonepropionase | H2O + 4-Imidazolone-5-propanoate => H+ + N-Formimidoyl-L-glutamate | cytosol | 3.5.2.7 | WP_069873356.1 | -
FORGLUIH | 2 H+ + H2O + N-Formimidoyl-L-glutamate => Ammonia + N-Formyl-L-glutamate | cytosol | 3.5.3.13 | WP_079260501.1 | -
NFORGLUAH: N-Formyl-L-glutamate amidohydrolase | H2O + N-Formyl-L-glutamate => Formate + L-Glutamate + 2 H+ | cytosol | 3.5.1.68 | - | -